Organism: Mus musculus (translated from human by orthology)

Regulation collected from pathway and interaction resources:
Foxp3 (Forkhead box protein P3) regulates transcription of [this gene product] [HTRIdb; PMID 20554955]

Target: Trav13-2
Identifier: A0A075B649